# Cell cycle organisation > DNA replication > elongation > DNA polymerase epsilon complex > non-catalytic component Dpb4

Organism: Phyllostachys edulis
Source: MapMan bin assignment (PLAZA 5.0)

Genes assigned to this bin (1):
- PH02Gene33211

Identifier: 13.2.3.3.3
Parent bin: Cell cycle organisation > DNA replication > elongation > DNA polymerase epsilon complex
